# RNA biosynthesis > RNA polymerase II-dependent transcription > transcription initiation > TFIIh basal transcription factor complex > core module > component TFB4

Organism: Elaeis guineensis
Source: MapMan bin assignment (PLAZA 5.0)

Genes assigned to this bin (1):
- p5.00_sc00001_p0857

Identifier: 15.3.3.5.1.6
Parent bin: RNA biosynthesis > RNA polymerase II-dependent transcription > transcription initiation > TFIIh basal transcription factor complex > core module
